A KEGG organism pathway
Organism: Methanothermobacter thermautotrophicus (Prokaryotes > Archaea > Methanobacteriota > Methanothermobacter)
Derived from the reference map by orthology, which does not show that the pathway is active here.

## Reaction sequence 1
1. IMP => N6-(1,2-Dicarboxyethyl)-AMP. GTP + IMP + L-Aspartate <=> GDP + Orthophosphate + N6-(1,2-Dicarboxyethyl)-AMP (R01135, EC 6.3.4.4). Catalysed by adenylosuccinate synthase: MTH_615.
2. N6-(1,2-Dicarboxyethyl)-AMP => AMP. N6-(1,2-Dicarboxyethyl)-AMP <=> Fumarate + AMP (R01083, EC 4.3.2.2). Catalysed by adenylosuccinate lyase: MTH_1537.
3. AMP <=> ADP. ATP + AMP <=> 2 ADP (R00127, EC 2.7.4.3). Catalysed by adenylate kinase: MTH_1663, MTH_27; adenylate kinase: MTH_1619.
4. ADP <=> ATP. ATP + NDP <=> ADP + Nucleoside triphosphate (R00331, EC 2.7.4.6). Catalysed by nucleoside-diphosphate kinase: MTH_258.

## Reaction sequence 2 (genes listed for only part of it)
1. 5-Phospho-alpha-D-ribose 1-diphosphate + L-Glutamine => 5-Phosphoribosylamine. 5-Phosphoribosylamine + Diphosphate + L-Glutamate <=> L-Glutamine + 5-Phospho-alpha-D-ribose 1-diphosphate + H2O (R01072, EC 2.4.2.14). Catalysed by amidophosphoribosyltransferase: MTH_646.
2. 5-Phosphoribosylamine => 5'-Phosphoribosylglycinamide. ATP + 5-Phosphoribosylamine + Glycine <=> ADP + Orthophosphate + 5'-Phosphoribosylglycinamide (R04144, EC 6.3.4.13). Catalysed by phosphoribosylamine---glycine ligase: MTH_1445.
3. 5'-Phosphoribosylglycinamide => 5'-Phosphoribosyl-N-formylglycinamide. Reaction R04325 or R06974. No gene is listed for this step.
4. 5'-Phosphoribosyl-N-formylglycinamide => 2-(Formamido)-N1-(5'-phosphoribosyl)acetamidine. ATP + 5'-Phosphoribosyl-N-formylglycinamide + L-Glutamine + H2O <=> ADP + Orthophosphate + 2-(Formamido)-N1-(5'-phosphoribosyl)acetamidine + L-Glutamate (R04463, EC 6.3.5.3). Catalysed by phosphoribosylformylglycinamidine synthase subunit PurS: MTH_169; phosphoribosylformylglycinamidine synthase subunit PurQ / glutaminase: MTH_168; phosphoribosylformylglycinamidine synthase subunit PurL: MTH_1374.
5. 2-(Formamido)-N1-(5'-phosphoribosyl)acetamidine => Aminoimidazole ribotide. ATP + 2-(Formamido)-N1-(5'-phosphoribosyl)acetamidine <=> ADP + Orthophosphate + Aminoimidazole ribotide (R04208, EC 6.3.3.1). Catalysed by phosphoribosylformylglycinamidine cyclo-ligase: MTH_1204.
6. Aminoimidazole ribotide => 5-Carboxyamino-1-(5-phospho-D-ribosyl)imidazole. Reaction R07404. No gene is listed for this step.
7. 5-Carboxyamino-1-(5-phospho-D-ribosyl)imidazole <=> 1-(5-Phospho-D-ribosyl)-5-amino-4-imidazolecarboxylate (R07405, EC 5.4.99.18). Catalysed by 5-(carboxyamino)imidazole ribonucleotide mutase: MTH_1393.
8. 1-(5-Phospho-D-ribosyl)-5-amino-4-imidazolecarboxylate <=> 1-(5'-Phosphoribosyl)-5-amino-4-(N-succinocarboxamide)-imidazole. ATP + 1-(5-Phospho-D-ribosyl)-5-amino-4-imidazolecarboxylate + L-Aspartate <=> ADP + Orthophosphate + 1-(5'-Phosphoribosyl)-5-amino-4-(N-succinocarboxamide)-imidazole (R04591, EC 6.3.2.6). Catalysed by phosphoribosylaminoimidazole-succinocarboxamide synthase: MTH_170.
9. 1-(5'-Phosphoribosyl)-5-amino-4-(N-succinocarboxamide)-imidazole <=> 1-(5'-Phosphoribosyl)-5-amino-4-imidazolecarboxamide. 1-(5'-Phosphoribosyl)-5-amino-4-(N-succinocarboxamide)-imidazole <=> Fumarate + 1-(5'-Phosphoribosyl)-5-amino-4-imidazolecarboxamide (R04559, EC 4.3.2.2). Catalysed by adenylosuccinate lyase: MTH_1537.
10. 1-(5'-Phosphoribosyl)-5-amino-4-imidazolecarboxamide => 1-(5'-Phosphoribosyl)-5-formamido-4-imidazolecarboxamide. Formate + ATP + 1-(5'-Phosphoribosyl)-5-amino-4-imidazolecarboxamide <=> ADP + Orthophosphate + 1-(5'-Phosphoribosyl)-5-formamido-4-imidazolecarboxamide (R06975, EC 6.3.4.23). Catalysed by 5-formaminoimidazole-4-carboxamide-1-(beta)-D-ribofuranosyl 5'-monophosphate synthetase: MTH_1201.
11. 1-(5'-Phosphoribosyl)-5-formamido-4-imidazolecarboxamide <=> IMP. IMP + H2O <=> 1-(5'-Phosphoribosyl)-5-formamido-4-imidazolecarboxamide (R01127, EC 3.5.4.10). Catalysed by IMP cyclohydrolase: MTH_1020.

## Reaction sequence 3
1. ADP => dADP. dADP + Thioredoxin disulfide + H2O <=> Thioredoxin + ADP (R02017, EC 1.17.4.1). Catalysed by ribonucleoside-diphosphate reductase alpha chain: MTH_652.
2. dADP <=> dATP. ATP + dADP <=> ADP + dATP (R01137, EC 2.7.4.6). Catalysed by nucleoside-diphosphate kinase: MTH_258.
3. New starting compound: GDP => dGDP. dGDP + Thioredoxin disulfide + H2O <=> GDP + Thioredoxin (R02019, EC 1.17.4.1). Catalysed by ribonucleoside-diphosphate reductase alpha chain: MTH_652.
4. dGDP <=> dGTP. ATP + dGDP <=> ADP + dGTP (R01857, EC 2.7.4.6). Catalysed by nucleoside-diphosphate kinase: MTH_258.
5. New starting compound: CDP => dCDP. dCDP + Thioredoxin disulfide + H2O <=> Thioredoxin + CDP (R02024, EC 1.17.4.1). Catalysed by ribonucleoside-diphosphate reductase alpha chain: MTH_652.
6. dCDP => dCTP. ATP + dCDP <=> ADP + dCTP (R02326, EC 2.7.4.6). Catalysed by nucleoside-diphosphate kinase: MTH_258.
7. New starting compound: UDP => dUDP. dUDP + Thioredoxin disulfide + H2O <=> Thioredoxin + UDP (R02018, EC 1.17.4.1). Catalysed by ribonucleoside-diphosphate reductase alpha chain: MTH_652.
8. dUDP => dUTP. ATP + dUDP <=> ADP + dUTP (R02331, EC 2.7.4.6). Catalysed by nucleoside-diphosphate kinase: MTH_258.

## Reaction sequence 4 (genes listed for only part of it)
1. IMP => Xanthosine 5'-phosphate. IMP + NAD+ + H2O <=> Xanthosine 5'-phosphate + NADH + H+ (R01130, EC 1.1.1.205). Catalysed by IMP dehydrogenase: MTH_142.
2. Xanthosine 5'-phosphate => GMP. Reaction R01230 or R01231. No gene is listed for this step.
3. GMP <=> GDP. Reaction R00332. No gene is listed for this step.
4. GDP <=> GTP. ATP + GDP <=> ADP + GTP (R00330, EC 2.7.4.6). Catalysed by nucleoside-diphosphate kinase: MTH_258.

## Further reactions
IMP => Inosine. IMP + H2O <=> Inosine + Orthophosphate (R01126, EC 3.1.3.5). Catalysed by 5'/3'-nucleotidase: MTH_1435.
AMP => Adenosine. AMP + H2O <=> Adenosine + Orthophosphate (R00183, EC 3.1.3.5). Catalysed by 5'/3'-nucleotidase: MTH_1435.
GMP => Guanosine. GMP + H2O <=> Guanosine + Orthophosphate (R01227, EC 3.1.3.5). Catalysed by 5'/3'-nucleotidase: MTH_1435.
D-Ribose 5-phosphate => 5-Phospho-alpha-D-ribose 1-diphosphate. ATP + D-Ribose 5-phosphate <=> AMP + 5-Phospho-alpha-D-ribose 1-diphosphate (R01049, EC 2.7.6.1). Catalysed by ribose-phosphate pyrophosphokinase: MTH_784.
1-(5'-Phosphoribosyl)-5-amino-4-imidazolecarboxamide <=> 5-Amino-4-imidazolecarboxyamide. 1-(5'-Phosphoribosyl)-5-amino-4-imidazolecarboxamide + Diphosphate <=> 5-Amino-4-imidazolecarboxyamide + 5-Phospho-alpha-D-ribose 1-diphosphate (R04378, EC 2.4.2.7). Catalysed by adenine phosphoribosyltransferase: MTH_1320.
Adenine => Hypoxanthine. Adenine + H2O <=> Hypoxanthine + Ammonia (R01244, EC 3.5.4.2). Catalysed by adenine deaminase: MTH_866.
dAMP <=> dADP. ATP + dAMP <=> ADP + dADP (R01547, EC 2.7.4.3). Catalysed by adenylate kinase: MTH_1663, MTH_27; adenylate kinase: MTH_1619.
dAMP <=> Deoxyadenosine. dAMP + H2O <=> Deoxyadenosine + Orthophosphate (R02088, EC 3.1.3.5). Catalysed by 5'/3'-nucleotidase: MTH_1435.
AMP <=> Adenine. AMP + Diphosphate <=> Adenine + 5-Phospho-alpha-D-ribose 1-diphosphate (R00190, EC 2.4.2.7). Catalysed by adenine phosphoribosyltransferase: MTH_1320.
Inosine <=> IMP. ATP + Inosine <=> ADP + IMP (R01131, EC 2.7.1.73). Catalysed by nucleoside kinase: MTH_1544.
Xanthosine 5'-phosphate => Xanthosine. Xanthosine 5'-phosphate + H2O <=> Xanthosine + Orthophosphate (R02719, EC 3.1.3.5). Catalysed by 5'/3'-nucleotidase: MTH_1435.
ATP => ADP. ATP + H2O <=> ADP + Orthophosphate (R00086, EC 3.6.1.15). Catalysed by nucleoside-triphosphatase: MTH_1068.
ATP => 3',5'-Cyclic AMP. ATP <=> 3',5'-Cyclic AMP + Diphosphate (R00089, EC 4.6.1.1). Catalysed by adenylate cyclase, class 2: MTH_1629.
ATP => dATP. ATP + Formate <=> dATP + CO2 + H2O (R11634, EC 1.1.98.6). Catalysed by ribonucleoside-triphosphate reductase (formate): MTH_1539.
GMP <=> Guanosine. ATP + Guanosine <=> ADP + GMP (R01228, EC 2.7.1.73). Catalysed by nucleoside kinase: MTH_1544.
dGTP => dGMP. dGTP + H2O <=> dGMP + Diphosphate (R01855, EC 3.6.1.-). Catalysed by XTP/dITP diphosphohydrolase: MTH_1424.
dGMP <=> Deoxyguanosine. dGMP + H2O <=> Deoxyguanosine + Orthophosphate (R01968, EC 3.1.3.5). Catalysed by 5'/3'-nucleotidase: MTH_1435.
N6-Succino-2-amino-2'-deoxyadenylate => dZMP. N6-Succino-2-amino-2'-deoxyadenylate <=> dZMP + Fumarate (R12851, EC 4.3.2.2). Catalysed by adenylosuccinate lyase: MTH_1537.
dZDP => dZTP. dZDP + ATP <=> dZTP + ADP (R12853, EC 2.7.4.6). Catalysed by nucleoside-diphosphate kinase: MTH_258.
GTP => 3',5'-Cyclic GMP. GTP <=> 3',5'-Cyclic GMP + Diphosphate (R00434, EC 4.6.1.1). Catalysed by adenylate cyclase, class 2: MTH_1629.
GTP => dGTP. GTP + Formate <=> dGTP + CO2 + H2O (R11633, EC 1.1.98.6). Catalysed by ribonucleoside-triphosphate reductase (formate): MTH_1539.
ITP => IDP. ITP + H2O <=> IDP + Orthophosphate (R00719, EC 3.6.1.73). Catalysed by inosine/xanthosine triphosphatase: MTH_1897.
IDP <=> ITP. ATP + IDP <=> ADP + ITP (R00722, EC 2.7.4.6). Catalysed by nucleoside-diphosphate kinase: MTH_258.
ITP => IMP. ITP + H2O <=> IMP + Diphosphate (R00720, EC 3.6.1.66). Catalysed by XTP/dITP diphosphohydrolase: MTH_1424.
alpha-D-Ribose 1-phosphate <=> D-Ribose 5-phosphate (R01057, EC 5.4.2.2). Catalysed by phosphomannomutase / phosphoglucomutase: MTH_1584.
XTP => Xanthosine 5'-phosphate. XTP + H2O <=> Xanthosine 5'-phosphate + Diphosphate (R02720, EC 3.6.1.66). Catalysed by XTP/dITP diphosphohydrolase: MTH_1424.
dIDP <=> dITP. ATP + dIDP <=> ADP + dITP (R03530, EC 2.7.4.6). Catalysed by nucleoside-diphosphate kinase: MTH_258.
dITP => 2'-Deoxyinosine 5'-phosphate. dITP + H2O <=> 2'-Deoxyinosine 5'-phosphate + Diphosphate (R03531, EC 3.6.1.66). Catalysed by XTP/dITP diphosphohydrolase: MTH_1424.
3'-AMP => Adenosine. 3'-AMP + H2O <=> Adenosine + Orthophosphate (R01562, EC 3.1.3.6). Catalysed by 5'/3'-nucleotidase: MTH_1435.
Guanosine 3'-phosphate => Guanosine. Guanosine 3'-phosphate + H2O <=> Guanosine + Orthophosphate (R02148, EC 3.1.3.6). Catalysed by 5'/3'-nucleotidase: MTH_1435.

## Other genes on the map
MTH_709: GMP synthetase, subunit
MTH_710: GMP synthetase, subunit

This pathway is Purine metabolism - Methanothermobacter thermautotrophicus.
KEGG pathway mth00230
Class: Metabolism > Nucleotide metabolism

## Modules complete in this genome
Adenine ribonucleotide biosynthesis, IMP => ADP,ATP (M00049)
PRPP biosynthesis, ribose-5P => PRPP (M00005)
